Regulon: Achn002711 targets
Species: Actinidia chinensis
Database: PlantRegMap
Method: promoter scan with the factor's binding motif, no further support

Genes with the motif in their promoter (260):
Achn193131 Achn129931 Achn321211 Achn006591 Achn161271 Achn115321 Achn094951 Achn331661 Achn263691 Achn381681 Achn279421 Achn097511 Achn019491 Achn184911 Achn309891 Achn251791 Achn284491 Achn314351 Achn004761 Achn270051 Achn278591 Achn366611 Achn106801 Achn025011 Achn149721
Achn382961 Achn057941 Achn369961 Achn267471 Achn121481 Achn328011 Achn253381 Achn130331 Achn372491 Achn311901 Achn352381 Achn209311 Achn074881 Achn078041 Achn151941 Achn079241 Achn204231 Achn028611 Achn121831 Achn274301 Achn115071 Achn333221 Achn327581 Achn283021 Achn237101
Achn371591 Achn228541 Achn382761 Achn250111 Achn045091 Achn009871 Achn064921 Achn087001 Achn072541 Achn208991 Achn095421 Achn252031 Achn254271 Achn077791 Achn142961 Achn006761 Achn296111 Achn229401 Achn298981 Achn189091 Achn326001 Achn052591 Achn348531 Achn263091 Achn087421
Achn191491 Achn226141 Achn316681 Achn248141 Achn347261 Achn081911 Achn265741 Achn023331 Achn050491 Achn026931 Achn358741 Achn347081 Achn182691 Achn241461 Achn064931 Achn016111 Achn195611 Achn019631 Achn367361 Achn053911 Achn194941 Achn135551 Achn058841 Achn379691 Achn057471
Achn092761 Achn292681 Achn166871 Achn246801 Achn334801 Achn241491 Achn113411 Achn088961 Achn223361 Achn051791 Achn222531 Achn148221 Achn011891 Achn179591 Achn144341 Achn343991 Achn277361 Achn288961 Achn028051 Achn063371 Achn140461 Achn100711 Achn371961 Achn042891 Achn276371
Achn354251 Achn383911 Achn243001 Achn027151 Achn347891 Achn184391 Achn277621 Achn106231 Achn052391 Achn352791 Achn353171 Achn390351 Achn322571 Achn275491 Achn288611 Achn050691 Achn278751 Achn070281 Achn150661 Achn274431 Achn151351 Achn042731 Achn013881 Achn296191 Achn350321
Achn332671 Achn089111 Achn007761 Achn311191 Achn358841 Achn025501 Achn224961 Achn351141 Achn256171 Achn327651 Achn014721 Achn332841 Achn302851 Achn084921 Achn076941 Achn280251 Achn104381 Achn366661 Achn125771 Achn088561 Achn076361 Achn268111 Achn125201 Achn060191 Achn043121
Achn100081 Achn285391 Achn343661 Achn337671 Achn343801 Achn276281 Achn264911 Achn099901 Achn324981 Achn337281 Achn193921 Achn156461 Achn106811 Achn269351 Achn248411 Achn032381 Achn302031 Achn088531 Achn223691 Achn167981 Achn241021 Achn296291 Achn283271 Achn207481 Achn117391
Achn215111 Achn377461 Achn065791 Achn358511 Achn097291 Achn024591 Achn100481 Achn202121 Achn071371 Achn250481 Achn011971 Achn025591 Achn255121 Achn174281 Achn141311 Achn179091 Achn100471 Achn203381 Achn114501 Achn320151 Achn148061 Achn381031 Achn287041 Achn216321 Achn130021
Achn359671 Achn224611 Achn083201 Achn128051 Achn108801 Achn220001 Achn311371 Achn270251 Achn017681 Achn255751 Achn234121 Achn333021 Achn081561 Achn055141 Achn051081 Achn028251 Achn021671 Achn363051 Achn143331 Achn210581 Achn259501 Achn196741 Achn288771 Achn136021 Achn253461
Achn186431 Achn252741 Achn050701 Achn272191 Achn318051 Achn070871 Achn042441 Achn178301 Achn151251 Achn094891
